Organism: Chara braunii
Source: MapMan bin assignment (PLAZA 5.0)

Doa10 E3 ligase complex (3):
CBR_g17730, CBR_g19546, CBR_g29935

MapMan bin: Protein homeostasis > ubiquitin-proteasome system > N-degron pathways > Ac/N-degron pathway
Identifier: 19.2.1.1
Parent bin: Protein homeostasis > ubiquitin-proteasome system > N-degron pathways
Child terms with annotated genes: Protein homeostasis > ubiquitin-proteasome system > N-degron pathways > Ac/N-degron pathway > Doa10 E3 ubiquitin ligase complex (3)
